A KEGG organism pathway
Organism: Cuculus canorus (common cuckoo) (Eukaryotes > Animals > Birds > other Neoaves)
Genes are placed on KEGG's reference pathway by orthology. The organism may not use every step.
Only part of this genome's gene assignments is listed here.

## Interactions and regulation (reference wiring, genes placed by orthology)
* Key: -> activation, -| inhibition, => induced expression, =| repressed expression, --- binding, -+- dissociation, ..> indirect effect, -/- lost interaction, ... state change.
* VEGFA -> KDR
* KDR -> PLCG1/PLCG2/104063945 [PLCG1]; SHC2; PTK2; PXN; CDC42; PIK3CA group (PIK3CA, PIK3CD, PIK3CB, PIK3R3, PIK3R2, PIK3R1); SRC
* PLCG1/PLCG2/104063945 [PLCG1] -> PPP3CB group (PPP3CB, PPP3CC, PPP3CA, PPP3R1); PLA2G4A group (PLA2G4A, PLA2G4F, 104067316 [PLA2G4], 104067320 [PLA2G4], 104067321 [PLA2G4], 104067363 [PLA2G4], 104067367 [PLA2G4], 104067368 [PLA2G4]) via Calcium cation
* PLCG1/PLCG2/104063945 [PLCG1] -> PRKCA/PRKCB/PRKCG via Diacylglycerol
* PRKCA/PRKCB/PRKCG -> RAF1
* PRKCA/PRKCB/PRKCG -> SPHK1 (phosphorylation)
* SPHK1 ..> HRAS/KRAS/NRAS
* HRAS/KRAS/NRAS -> RAF1
* RAF1 -> MAP2K1/MAP2K2 (phosphorylation)
* MAP2K1/MAP2K2 -> MAPK1 (phosphorylation)
* MAPK1 -> PLA2G4A group
* PPP3CB group -> NFATC2 (dephosphorylation)
* NFATC2 => PTGS2
* SRC -> PIK3CA group
* PIK3CA group -> RAC1/RAC2/RAC3; AKT2/AKT3/AKT1 via Phosphatidylinositol-3,4,5-trisphosphate
* AKT2/AKT3/AKT1 -| CASP9 (phosphorylation)
* CDC42 -> MAPK12 group (MAPK12, MAPK11, MAPK13, MAPK14)
* MAPK12 group -> MAPKAPK2/MAPKAPK3 (phosphorylation)
* MAPKAPK2/MAPKAPK3 -> HSPB1 (phosphorylation)

## Genes
* PIK3CA (104057852): phosphatidylinositol 4,5-bisphosphate 3-kinase catalytic subunit alpha isoform [K00922; EC 2.7.1.153]
* PIK3CD (104060589): phosphatidylinositol 4,5-bisphosphate 3-kinase catalytic subunit delta isoform isoform X1 [K00922; EC 2.7.1.153]
* PIK3CB (104066358): phosphatidylinositol 4,5-bisphosphate 3-kinase catalytic subunit beta isoform [K00922; EC 2.7.1.153]
* PLCG1 (104057059): 1-phosphatidylinositol 4,5-bisphosphate phosphodiesterase gamma-1 isoform X1 [K01116; EC 3.1.4.11]
* 104063945: 1-phosphatidylinositol 4,5-bisphosphate phosphodiesterase gamma-1-like [K01116; EC 3.1.4.11]
* PIK3R3 (104060172): phosphoinositide-3-kinase regulatory subunit alpha/beta/delta [K02649]
* PIK3R2 (104060960): phosphoinositide-3-kinase regulatory subunit alpha/beta/delta [K02649]
* PIK3R1 (104064011): phosphoinositide-3-kinase regulatory subunit alpha/beta/delta [K02649]
* PRKCA (104061975): protein kinase C alpha type isoform X1 [K02677; EC 2.7.11.13]
* HRAS (104068924): GTPase HRas [K02833]
* PPP3CB (104067913): serine/threonine-protein phosphatase 2B catalytic subunit beta isoform isoform X1 [K04348; EC 3.1.3.16]
* PPP3CC (104068543): serine/threonine-protein phosphatase 2B catalytic subunit gamma isoform isoform X1 [K04348; EC 3.1.3.16]
* PPP3CA (104068737): protein phosphatase 3 catalytic subunit alpha isoform X1 [K04348; EC 3.1.3.16]
* RAF1 (104064618): RAF proto-oncogene serine/threonine-protein kinase isoform X1 [K04366; EC 2.7.11.1]
* MAP2K1 (104065161): dual specificity mitogen-activated protein kinase kinase 1 [K04368; EC 2.7.12.2]
* MAP2K2 (104056230): dual specificity mitogen-activated protein kinase kinase 2 [K04369; EC 2.7.12.2]
* MAPK1 (104064060): mitogen-activated protein kinase 1 [K04371; EC 2.7.11.24]
* RAC1 (104063796): ras-related C3 botulinum toxin substrate 1 [K04392]
* CDC42 (104065416): cell division control protein 42 homolog isoform X1 [K04393]
* CASP9 (104060614): caspase-9 isoform X1 [K04399; EC 3.4.22.62]
* MAPK12 (104055295): mitogen-activated protein kinase 12 isoform X1 [K04441; EC 2.7.11.24]
* MAPK11 (104055296): mitogen-activated protein kinase 11 isoform X1 [K04441; EC 2.7.11.24]
* MAPK13 (104065107): mitogen-activated protein kinase 13 isoform X2 [K04441; EC 2.7.11.24]
* MAPK14 (104065110): mitogen-activated protein kinase 14 isoform X1 [K04441; EC 2.7.11.24]
* MAPKAPK2 (104061882): MAP kinase-activated protein kinase 2 isoform X1 [K04443; EC 2.7.11.1]
* MAPKAPK3 (104059070): MAP kinase-activated protein kinase 3 [K04444; EC 2.7.11.1]
* HSPB1 (104058674): heat shock protein beta-1 [K04455]
* AKT2 (104057828): RAC-beta serine/threonine-protein kinase [K04456; EC 2.7.11.1]
* AKT3 (104058178): RAC-gamma serine/threonine-protein kinase isoform X1 [K04456; EC 2.7.11.1]
* AKT1 (104062320): RAC-alpha serine/threonine-protein kinase [K04456; EC 2.7.11.1]
* SPHK1 (104068674): sphingosine kinase 1 [K04718; EC 2.7.1.91]
* KDR (104067160): vascular endothelial growth factor receptor 2 [K05098; EC 2.7.10.1]
* VEGFA (104057734): vascular endothelial growth factor A [K05448]
* SRC (104057050): proto-oncogene tyrosine-protein kinase Src isoform X1 [K05704; EC 2.7.10.2]
* PTK2 (104063932): focal adhesion kinase 1 isoform X1 [K05725; EC 2.7.10.2]
* PXN (104064574): paxillin [K05760]
* PLCG2 (104059381): 1-phosphatidylinositol 4,5-bisphosphate phosphodiesterase gamma-2 [K05859; EC 3.1.4.11]
* PPP3R1 (104055395): serine/threonine-protein phosphatase 2B regulatory subunit [K06268]
* KRAS (104067113): GTPase KRas isoform X1 [K07827]
* NRAS (104067100): GTPase NRas [K07828]
* RAC2 (104065865): ras-related C3 botulinum toxin substrate 2 [K07860]
* RAC3 (104057598): ras-related C3 botulinum toxin substrate 3 [K07861]
* PTGS2 (104063275): prostaglandin G/H synthase 2 [K11987; EC 1.14.99.1]
* PLA2G4A (104063273): cytosolic phospholipase A2 isoform X1 [K16342; EC 3.1.1.4]
* 104067316: cytosolic phospholipase A2 beta isoform X1 [K16342; EC 3.1.1.4]
* 104067320: cytosolic phospholipase A2 epsilon [K16342; EC 3.1.1.4]
* 104067321: cytosolic phospholipase A2 epsilon [K16342; EC 3.1.1.4]
* PLA2G4F (104067322): cytosolic phospholipase A2 zeta isoform X1 [K16342; EC 3.1.1.4]
* 104067363: cytosolic phospholipase A2 epsilon-like isoform X1 [K16342; EC 3.1.1.4]
* 104067367: cytosolic phospholipase A2 epsilon isoform X1 [K16342; EC 3.1.1.4]
* 104067368: cytosolic phospholipase A2 epsilon [K16342; EC 3.1.1.4]
* NFATC2 (104057397): nuclear factor of activated T-cells, cytoplasmic 2 isoform X1 [K17332]
* SHC2 (104067731): SHC-transforming protein 2 [K17447]
* PRKCB (104065068): protein kinase C beta type isoform X1 [K19662; EC 2.7.11.13]
* PRKCG (104064246): protein kinase C gamma type [K19663; EC 2.7.11.13]

Name of this pathway: VEGF signaling pathway - Cuculus canorus (common cuckoo)
KEGG pathway cuca04370
Class: Environmental Information Processing > Signal transduction
